Organism: Hydrocarboniclastica marina soil36-7, genome GCF_004851605.1 (Gammaproteobacteria); 10 of 18 orthologous groups of one pathway present.

- GlpA, Glycerol-3-phosphate dehydrogenase (COG0578; EC 1.1.5.3): soil367_RS13085 (WP_136549514.1, 548 aa)
  a quinone + sn-glycerol 3-phosphate = dihydroxyacetone phosphate + a quinol
- GpsA, Glycerol-3-phosphate dehydrogenase (COG0240; EC 1.1.1.94): soil367_RS09120 (WP_136548811.1, 341 aa)
  (1) sn-glycerol 3-phosphate + NAD(+) = dihydroxyacetone phosphate + NADH + H(+). (2) sn-glycerol 3-phosphate + NADP(+) = dihydroxyacetone phosphate + NADPH + H(+)
- LldD, Isopentenyl-diphosphate delta-isomerase (COG1304; EC 5.3.3.2): soil367_RS14995 (WP_136549860.1, 403 aa), soil367_RS17305 (WP_136550274.1, 353 aa)
  isopentenyl diphosphate = dimethylallyl diphosphate
- Dxr, 1-deoxy-D-xylulose 5-phosphate reductoisomerase (COG0743; EC 1.1.1.267): soil367_RS11005 (WP_136549157.1, 398 aa)
  2-C-methyl-D-erythritol 4-phosphate + NADP(+) = 1-deoxy-D-xylulose 5-phosphate + NADPH + H(+)
- IspA, Geranylgeranyl pyrophosphate synthase (COG0142; EC 2.5.1.10): soil367_RS03570 (WP_136546978.1, 322 aa), soil367_RS03955 (WP_136547103.1, 298 aa), soil367_RS17310 (WP_136550275.1, 312 aa)
  isopentenyl diphosphate + (2E)-geranyl diphosphate = (2E,6E)-farnesyl diphosphate + diphosphate
- IspD, 2-C-methyl-D-erythritol 4-phosphate cytidylyltransferase (COG1211; EC 2.7.7.60): soil367_RS10670 (WP_136549096.1, 236 aa)
  2-C-methyl-D-erythritol 4-phosphate + CTP + H(+) = 4-CDP-2-C-methyl-D-erythritol + diphosphate
- IspE, 4-diphosphocytidyl-2-C-methyl-D-erythritol 2-phosphate synthase (COG1947; EC 2.7.1.148): soil367_RS04420 (WP_246065522.1, 284 aa)
  4-CDP-2-C-methyl-D-erythritol + ATP = 4-CDP-2-C-methyl-D-erythritol 2-phosphate + ADP + H(+)
- IspF, 2-C-methyl-D-erythritol 2,4-cyclodiphosphate synthase (COG0245; EC 4.6.1.12): soil367_RS10665 (WP_136549095.1, 170 aa)
  4-CDP-2-C-methyl-D-erythritol 2-phosphate = 2-C-methyl-D-erythritol 2,4-cyclic diphosphate + CMP
- IspG, 4-hydroxy-3-methylbut-2-enyl diphosphate synthase IspG/GcpE (COG0821; EC 1.17.7.1;EC 1.17.7.3): soil367_RS08010 (WP_136548603.1, 372 aa)
  (2E)-4-hydroxy-3-methylbut-2-enyl diphosphate + 2 oxidized [2Fe-2S]-[ferredoxin] + H2O = 2-C-methyl-D-erythritol 2,4-cyclic diphosphate + 2 reduced [2Fe-2S]-[ferredoxin] + H(+); (2E)-4-hydroxy-3-methylbut-2-enyl diphosphate + oxidized [flavodoxin] + H2O + 2 H(+) = 2-C-methyl-D-erythritol 2,4-cyclic diphosphate + reduced [flavodoxin]
- IspH, 4-Hydroxy-3-methylbut-2-enyl diphosphate reductase IspH (COG0761; EC 1.17.7.4): soil367_RS03625 (WP_136546999.1, 318 aa)
  (1) isopentenyl diphosphate + 2 oxidized [2Fe-2S]-[ferredoxin] + H2O = (2E)-4-hydroxy-3-methylbut-2-enyl diphosphate + 2 reduced [2Fe-2S]-[ferredoxin] + 2 H(+). (2) dimethylallyl diphosphate + 2 oxidized [2Fe-2S]-[ferredoxin] + H2O = (2E)-4-hydroxy-3-methylbut-2-enyl diphosphate + 2 reduced [2Fe-2S]-[ferredoxin] + 2 H(+)
Not found in this genome: DAK1 (COG2376), GldA (COG0371), PksG (COG3425), HMG1 (COG1257), ERG12 (COG1577), ERG8 (COG3890), MVD1 (COG3407), Idi (COG1443)

Pathway or system: Isoprenoid biosynthesis.
